Organism: Vitis vinifera
Source: GrapeCyc enzyme list, placed on PMN pathways by enzyme name (computationally predicted pathway/genome database)

Reaction steps:
1. 3-phospho-D-glycerate + ATP <=> 3-phospho-D-glyceroyl phosphate + ADP (EC 2.7.2.3)
   enzyme: phosphoglycerate kinase, encoded by Vitvi08g00999, Vitvi19g01690, Vitvi19g01692
2. H+ + 3-phospho-D-glyceroyl phosphate + NADH <=> D-glyceraldehyde 3-phosphate + phosphate + NAD+ (EC 1.2.1.12)
   enzyme: glyceraldehyde-3-phosphate dehydrogenase, encoded by Vitvi01g01538, Vitvi01g01807, Vitvi08g04040, Vitvi18g04756, Vitvi18g04765, Vitvi00g00447, Vitvi00g04052, Vitvi19g01710, Vitvi14g04435, Vitvi00g04663, Vitvi14g01424, Vitvi17g01598, Vitvi14g01600, Vitvi18g00068
3. glycerone phosphate + D-glyceraldehyde 3-phosphate <=> β-D-fructofuranose 1,6-bisphosphate (EC 4.1.2.13)
   enzyme: fructose-bisphosphate aldolase, encoded by Vitvi08g01506, Vitvi19g00904, Vitvi04g01421, Vitvi01g00360, Vitvi03g00048
4. β-D-fructofuranose 1,6-bisphosphate + H2O => β-D-fructofuranose 6-phosphate + phosphate (EC 3.1.3.11; location: periplasm (sensu Gram-negative Bacteria), cytosol)
   enzyme: fructose-1,6-bisphosphatase, encoded by Vitvi03g00996, Vitvi08g01301, Vitvi18g01657, Vitvi08g04260, Vitvi14g00300
5. β-D-fructofuranose 6-phosphate <=> α-D-glucose 6-phosphate (EC 5.3.1.9)
   enzyme: glucose-6-phosphate isomerase, encoded by Vitvi18g00504, Vitvi18g00953, Vitvi18g03147, Vitvi18g03152, Vitvi18g04601, Vitvi18g04603, Vitvi06g01877
6. D-glucopyranose 6-phosphate <=> α-D-glucopyranose 1-phosphate (EC 5.4.2.2)
   enzyme: phosphoglucomutase, encoded by Vitvi13g00613, Vitvi14g03004, Vitvi16g00891, Vitvi01g00442, Vitvi01g00455
7. α-D-glucopyranose 1-phosphate + UTP + H+ <=> UDP-α-D-glucose + diphosphate (EC 2.7.7.64, 2.7.7.9)
   no enzyme is linked to this step in the database
8. UDP-α-D-glucose + β-D-fructofuranose 6-phosphate => sucrose 6F-phosphate + UDP + H+ (EC 2.4.1.14)
   enzyme: sucrose phosphate synthase, encoded by Vitvi18g01745, Vitvi18g02365, Vitvi18g03014, Vitvi18g03015, Vitvi04g00508, Vitvi11g00542, Vitvi05g01193, Vitvi11g04129
   follows step 4
9. sucrose 6F-phosphate + H2O => sucrose + phosphate (EC 3.1.3.24)
   enzyme: sucrose phosphate phosphatase, encoded by Vitvi08g00225, Vitvi12g01618

Genes (49): Vitvi08g00999, Vitvi19g01690, Vitvi19g01692, Vitvi01g01538, Vitvi01g01807, Vitvi08g04040, Vitvi18g04756, Vitvi18g04765, Vitvi00g00447, Vitvi00g04052, Vitvi19g01710, Vitvi14g04435, Vitvi00g04663, Vitvi14g01424, Vitvi17g01598, Vitvi14g01600, Vitvi18g00068, Vitvi08g01506, Vitvi19g00904, Vitvi04g01421, Vitvi01g00360, Vitvi03g00048, Vitvi03g00996, Vitvi08g01301, Vitvi18g01657, Vitvi08g04260, Vitvi14g00300, Vitvi18g00504, Vitvi18g00953, Vitvi18g03147, Vitvi18g03152, Vitvi18g04601, Vitvi18g04603, Vitvi06g01877, Vitvi13g00613, Vitvi14g03004, Vitvi16g00891, Vitvi01g00442, Vitvi01g00455, Vitvi18g01745, Vitvi18g02365, Vitvi18g03014, Vitvi18g03015, Vitvi04g00508, Vitvi11g00542, Vitvi05g01193, Vitvi11g04129, Vitvi08g00225, Vitvi12g01618

This is the pathway sucrose biosynthesis I (from photosynthesis)

Identifier: SUCSYN-PWY
Synonyms: sucrose biosynthesis I (from Calvin cycle intermediates); sucrose biosynthesis I
Pathway class: Sucrose Biosynthesis
Sub-pathways: UDP-α-D-glucose biosynthesis I
Linked pathways: glycerone phosphate -> Calvin-Benson-Bassham cycle; 3-phospho-D-glycerate -> Calvin-Benson-Bassham cycle
Expected taxonomic range: Cyanobacteriota; Viridiplantae
Evidence in the reference record: experimental
References: PMID 21253566, 15012202

Summary (from the reference record of this pathway):
Triose phosphate, the product of photosynthetic carbon fixation, is transported from the chloroplast into the cytoplasm. In the cytoplasm, it is transformed to hexose phosphate by enzymes of the gluconeogenesis pathway. These hexoses are used in sucrose biosynthesis in the cytoplasm. Sucrose is thus the principal product of carbon fixation during photosynthesis. It is the form in which most fixed organic carbon is translocated from photosynthetic tissue to non-photosynthetic organs. Sucrose provides substrates for storage glycosides such as starch and fructans. Storage glycosides including sucrose are mobilized and utilized during seed germination and plant growth. The last step of sucrose biosynthesis involves the enzymatic reaction of either sucrose-6-phosphate phosphorylase, or sucrose synthase. The latter one was speculated not to be the case in vivo. Under most physiological conditions, sucrose synthase is usually assigned a role in sucrose cleavage rather than its synthesis.
